A KEGG organism pathway
Organism: Mycobacterium mantenii (Prokaryotes > Bacteria > Actinomycetota > Mycobacterium)
The steps and any description are KEGG's general ones. This genome's genes are matched to them by orthology.

Genes
nth (MMAN_46900): endonuclease III [K10773; EC 3.2.2.-, 4.2.99.18]
ung (MMAN_01350): uracil-DNA glycosylase [K03648; EC 3.2.2.27]
mutY (MMAN_47650): A/G-specific adenine glycosylase [K03575; EC 3.2.2.31]
MMAN_09260: putative 3-methyladenine DNA glycosylase [K03652; EC 3.2.2.21]
mutM_1 (MMAN_01600): formamidopyrimidine-DNA glycosylase [K10563; EC 3.2.2.23, 4.2.99.18]
mutM_2 (MMAN_08670): formamidopyrimidine-DNA glycosylase [K10563; EC 3.2.2.23, 4.2.99.18]
MMAN_52730: putative formamidopyrimidine-DNA glycosylase [K10563; EC 3.2.2.23, 4.2.99.18]
nei1 (MMAN_23960): endonuclease 8 1 [K05522; EC 3.2.2.-, 4.2.99.18]
nei2 (MMAN_29370): endonuclease 8 2 [K05522; EC 3.2.2.-, 4.2.99.18]
alkA (MMAN_25750): putative bifunctional transcriptional activator/DNA repair enzyme AlkA [K13529; EC 3.2.2.21]
tagA_1 (MMAN_27390): DNA-3-methyladenine glycosylase I [K01246; EC 3.2.2.20]
MMAN_26600: hypothetical protein [K21929; EC 3.2.2.27]
MMAN_55770: uracil-DNA glycosylase [K21929; EC 3.2.2.27]
xthA (MMAN_34520): exodeoxyribonuclease III [K01142; EC 3.1.11.2]
MMAN_32150: deoxyribonuclease IV [K01151; EC 3.1.21.2]
MMAN_08630: DNA polymerase I [K02335; EC 2.7.7.7]
ligA (MMAN_00970): DNA ligase [K01972; EC 6.5.1.2]

This pathway is Base excision repair - Mycobacterium mantenii.
KEGG pathway mman03410
Class: Genetic Information Processing > Replication and repair
